superpathway of pyrimidine deoxyribonucleoside salvage

Organism: Solanum tuberosum
Source: PotatoCyc table of 20230103 (computationally predicted pathway/genome database)

Steps:
[pyrimidine deoxyribonucleosides salvage]
1. H+ + H2O + 2'-deoxycytidine => 2'-deoxyuridine + ammonium (EC 3.5.4.5; CYTIDEAM-RXN)
   enzyme: deoxycytidine deaminase, encoded by Soltu.DM.07G011150
2. 2'-deoxyuridine + ATP => H+ + dUMP + ADP (EC 2.7.1.145, 2.7.1.21; DURIDKI-RXN)
   no enzyme is linked to this step in the database
3. a 5,10-methylenetetrahydrofolate + dUMP => dTMP + a 7,8-dihydrofolate (EC 2.1.1.45; THYMIDYLATESYN-RXN)
   enzyme: thymidylate synthase, encoded by Soltu.DM.01G049650, Soltu.DM.01G049660
4. thymidine + ATP => H+ + dTMP + ADP (EC 2.7.1.145, 2.7.1.21; THYKI-RXN)
   enzyme: thymidine kinase, encoded by Soltu.DM.04G020390, Soltu.DM.11G000440, Soltu.DM.11G020010, Soltu.DM.12G023700
5. 2'-deoxycytidine + a nucleoside triphosphate => dCMP + a nucleoside diphosphate + H+ (EC 2.7.1.74; DEOXYCYTIDINE-KINASE-RXN)
   enzyme: 2'-deoxycytidine kinase, encoded by Soltu.DM.11G012340
   follows step 1
[pyrimidine deoxyribonucleotide phosphorylation]
6. ATP + dCMP => ADP + dCDP (EC 2.7.4.25, 2.7.4.14, 2.7.4.13; RXN-7913)
   enzyme: dCMP kinase, encoded by Soltu.DM.01G029760, Soltu.DM.08G023180
7. ATP + dCDP => ADP + dCTP (EC 2.7.4.6; DCDPKIN-RXN)
   enzyme: nucleoside-diphosphate kinase, encoded by Soltu.DM.12G009010, Soltu.DM.08G029260, Soltu.DM.08G023180, Soltu.DM.08G004760, Soltu.DM.06G027190, Soltu.DM.03G024360, Soltu.DM.01G030520
8. ATP + dTMP => ADP + dTDP (EC 2.7.4.12, 2.7.4.13, 2.7.4.9; DTMPKI-RXN)
   enzyme: dTMP kinase, encoded by Soltu.DM.05G017730, Soltu.DM.05G023290, Soltu.DM.07G016040
9. ATP + dTDP => ADP + dTTP (EC 2.7.4.6; DTDPKIN-RXN)
   no enzyme is linked to this step in the database

Genes (19): Soltu.DM.07G011150, Soltu.DM.01G049650, Soltu.DM.01G049660, Soltu.DM.04G020390, Soltu.DM.11G000440, Soltu.DM.11G020010, Soltu.DM.12G023700, Soltu.DM.11G012340, Soltu.DM.01G029760, Soltu.DM.08G023180, Soltu.DM.12G009010, Soltu.DM.08G029260, Soltu.DM.08G004760, Soltu.DM.06G027190, Soltu.DM.03G024360, Soltu.DM.01G030520, Soltu.DM.05G017730, Soltu.DM.05G023290, Soltu.DM.07G016040

Identifier: PWY-7200
Pathway class: Pyrimidine Nucleotide Salvage
Sub-pathways: pyrimidine deoxyribonucleosides salvage; pyrimidine deoxyribonucleotide phosphorylation
Evidence in the reference record: computational

Summary (from the reference record of this pathway):
General Background Deoxyribonucleotides are synthesised de novo at the diphosphate level through reduction of the 2’-hydroxyl group of the corresponding ribonucleotides (see pyrimidine deoxyribonucleotides de novo biosynthesis I). This reduction is mediated by the key enzyme ribonucleoside-diphosphate reductase. The de novo synthesis of ribonucleotides is very expensive, and organisms have adapted to salvage potential precursors from their environment. Since nucleotides can not be imported into the cell due to the negative charge of the phosphate groups, salvage is limited to free bases and nucleosides. Salvage is very important for many types of organisms and cells. It has been shown that in quiescent or terminally differentiated mammalian cells, resting in the G0 phase, ribonucleotide reductase is not produced due to a block during transcription and the cells rely on salvage for deoxyribonucleotides for DNA repair [PMID 3044582, 1696835]. Similarly, the salvage pathway is the sole provider of deoxyribonucleotides to be used in DNA repair or mitochondrial DNA replication in G1 cells. Studies with the plant Arabidopsis thaliana showed that uracil salvage is necessary for early development [PMID 19563437] and that uridine salvage plays a crucial role in photoassimilate allocation and partioning [PMID 21828290]. The deoxyribonucleosides enter through the cell membrane by facilitated diffusion via a low affinity, high capacity, non-concentrative nucleoside carrier protein with a wide specificity, possessed by almost all animal cells [PMID 3048401]. The next step in the salvage pathway is the phosphorylation of the nucleosides to monophosphates. Once phosphorylation occurs, the nucleotides are trapped intracellularly due to their negative charge. About This Pathway Deoxyribonucleoside kinases salvage deoxyribonucleosides by phosphorylating them at the 5' position. The key enzymes in the salvage of pyrimidine deoxyribonucleosides are thymidine kinase (EC 2.7.1.21), (which also phosphorylates deoxyuridine) and deoxycytidine kinase (EC 2.7.1.74). This salvage pathway is well characterized in bacteria [PMID 402352], mammals [PMID 7494863], and plants [PMID 22897443]. Mammalian cells contain both of these kinases. In humans deoxycytidine kinase is encoded by the DCK gene, while two isozymes, encoded by TK1 and TK2, catalyze thymidine kinase activity [PMID 6281270, 8380161]. Arabidopsis thaliana posseses two thymidine kinase genes (TK1a and TK1b), and a broad substrate range deoxynucleoside kinase encoded by a single DNK gene that can phosphorylate both 2'-deoxyuridine and 2'-deoxycytidine [PMID 22897443]. Most eubacteria also employ this salvage pathway. However, some organisms, including Escherichia coli and Salmonella enterica enterica serovar Typhi, lack the enzyme that phosphorylates deoxycytidine. The yeast Saccharomyces cerevisiae does not have any deoxyribonucleoside kinases, and thus does not possess this pathway. In addition to these two kinases, the pathway also shows how 2'-deoxycytidine can be salvaged for the synthesis of deoxythymidine nucleotides. This is enabled by deamination to 2'-deoxyuridine, followed by phosphorylation by thymidine kinase to form dUMP. The latter can be converted directly to dTMP by the action of thymidylate synthase (EC 2.1.1.45). Once formed, the monophosphates are phosphorylated further to form the triphosphates that are required for DNA synthesis. dTMP is phosphorylated to the diphosphate form by a specific dTMP kinase (EC 2.7.4.9), while dCMP is phosphorylated in eukaryotes by the bifunctional UMP/CMP kinase (EC 2.7.4.14) and in prokaryotes by a dedicated (d)CMP kinase (EC 2.7.4.25). Both diphosphates, dUDP and dCDP, are phosphorylated to the triphosphate forms by the broad-substrate range nucleoside-diphosphate kinase (EC 2.7.4.6).
